A KEGG organism pathway
Organism: Kibdelosporangium phytohabitans (Prokaryotes > Bacteria > Actinomycetota > Kibdelosporangium)
The steps and any description are KEGG's general ones. This genome's genes are matched to them by orthology.

## Genes
* AOZ06_33525: hypothetical protein [K10979]
* AOZ06_34945: DNA repair protein [K10979]
* AOZ06_35555: DNA repair protein [K10979]
* AOZ06_15230: DNA ligase [K01971; EC 6.5.1.1]
* AOZ06_15235: ATP-dependent DNA ligase [K01971; EC 6.5.1.1]
* AOZ06_15935: hypothetical protein [K01971; EC 6.5.1.1]
* AOZ06_16105: hypothetical protein [K01971; EC 6.5.1.1]
* AOZ06_16110: hypothetical protein [K01971; EC 6.5.1.1]
* AOZ06_34755: ATP-dependent DNA ligase [K01971; EC 6.5.1.1]
* AOZ06_37985: ATP-dependent DNA ligase [K01971; EC 6.5.1.1]

This pathway is Non-homologous end-joining - Kibdelosporangium phytohabitans.
KEGG pathway kphy03450
Class: Genetic Information Processing > Replication and repair
